Biosynthesis of various plant secondary metabolites - Oenococcus sicerae
KEGG pathway osi00999
Organism: Oenococcus sicerae (Prokaryotes > Bacteria > Bacilli > Oenococcus)
The steps and any description are KEGG's general ones. This genome's genes are matched to them by orthology.
Only part of this genome's gene assignments is listed here.
Class: Metabolism > Biosynthesis of other secondary metabolites

Reactions:
L-Methionine => S-Adenosyl-L-methionine. Orthophosphate + Diphosphate + S-Adenosyl-L-methionine <=> ATP + L-Methionine + H2O (R00177, EC 2.5.1.6). Catalysed by S-adenosylmethionine synthetase: DLJ48_06600.
cis-beta-D-Glucosyl-2-hydroxycinnamate => cis-2-Hydroxycinnamate. cis-beta-D-Glucosyl-2-hydroxycinnamate + H2O <=> cis-2-Hydroxycinnamate + D-Glucose (R04998, EC 3.2.1.21). Catalysed by beta-glucosidase: DLJ48_03345.
